One subsystem of Paraburkholderia_fungorum_MAG_04_testmultiplegenomes (TheMEMOLab/SalmonMicrobialGenomeAtlas_SMGA), a genome-scale metabolic model of Paraburkholderia fungorum: 18 reactions and 61 genes.
The model file names no subsystems; reactions are grouped by the subsystem or pathway that their identifiers have in BiGG, VMH, KEGG or MetaCyc, so a group may be only a fragment of its pathway.

- GTP + Oxaloacetate → CO2 + Phosphoenolpyruvate + GDP in the cytosol. GTP oxaloacetate carboxy lyase adding GTPphosphoenolpyruvate forming (EC 4.1.1.32), encoded by Paraburkholderia_fungorum_MAG_04__testmultiplegenomes.RAST.CDS.408.
- H+ + ADP + Phosphoenolpyruvate → ATP + Pyruvate in the cytosol. ATP pyruvate 2 O phosphotransferase (EC 2.7.1.40), encoded by Paraburkholderia_fungorum_MAG_04__testmultiplegenomes.RAST.CDS.1696 or Paraburkholderia_fungorum_MAG_04__testmultiplegenomes.RAST.CDS.5881.
- H+ + Pyruvate + Thiamine diphosphate → CO2 + Hydroxy ethyl Thiamin diphosphate in the cytosol. pyruvate thiamin diphosphate acetaldehydetransferase decarboxylating (EC 1.2.4.1, 2.2.1.6, 4.1.1.1), encoded by (Paraburkholderia_fungorum_MAG_04__testmultiplegenomes.RAST.CDS.2854 and Paraburkholderia_fungorum_MAG_04__testmultiplegenomes.RAST.CDS.2853) or Paraburkholderia_fungorum_MAG_04__testmultiplegenomes.RAST.CDS.2246.
- Hydroxy ethyl Thiamin diphosphate + Lipoamide → Thiamine diphosphate + S-Acetyldihydrolipoamide in the cytosol. R03270 (EC 1.2.4.1), encoded by Paraburkholderia_fungorum_MAG_04__testmultiplegenomes.RAST.CDS.2246.
- CoA + S-Acetyldihydrolipoamide → Acetyl-CoA + Dihydrolipoamide in the cytosol. acetyl CoA enzyme N6 dihydrolipoyllysine S acetyltransferase (EC 2.3.1.12), encoded by Paraburkholderia_fungorum_MAG_04__testmultiplegenomes.RAST.CDS.2245.
- ADP + Phosphate + Acetyl-CoA → ATP + CoA + Acetate in the cytosol. Acetate CoA ligase ADP forming (EC 6.2.1.13), encoded by Paraburkholderia_fungorum_MAG_04__testmultiplegenomes.RAST.CDS.5280.
- ATP + CoA + Acetate → H+ + Diphosphate + AMP + Acetyl-CoA in the cytosol. Acetate CoA ligase AMP forming (EC 6.2.1.1), encoded by Paraburkholderia_fungorum_MAG_04__testmultiplegenomes.RAST.CDS.3258 or Paraburkholderia_fungorum_MAG_04__testmultiplegenomes.RAST.CDS.2645 or Paraburkholderia_fungorum_MAG_04__testmultiplegenomes.RAST.CDS.5786 or Paraburkholderia_fungorum_MAG_04__testmultiplegenomes.RAST.CDS.7599.
- NAD+ + L-Lactate ⇌ H+ + Pyruvate + NADH in the cytosol. S Lactate NAD plus oxidoreductase (EC 1.1.1.27), encoded by Paraburkholderia_fungorum_MAG_04__testmultiplegenomes.RAST.CDS.7315 or Paraburkholderia_fungorum_MAG_04__testmultiplegenomes.RAST.CDS.6572 or Paraburkholderia_fungorum_MAG_04__testmultiplegenomes.RAST.CDS.7596.
- D-Glycerate 2-phosphate ⇌ H2O + Phosphoenolpyruvate in the cytosol. 2 phospho D glycerate hydro lyase phosphoenolpyruvate forming (EC 4.2.1.11), encoded by Paraburkholderia_fungorum_MAG_04__testmultiplegenomes.RAST.CDS.7427 or Paraburkholderia_fungorum_MAG_04__testmultiplegenomes.RAST.CDS.7428 or Paraburkholderia_fungorum_MAG_04__testmultiplegenomes.RAST.CDS.2125.
- NAD+ + Ethanol ⇌ H+ + NADH + Acetaldehyde in the cytosol. ethanol NAD plus oxidoreductase (EC 1.1.1.1, 1.1.1.71), encoded by (Paraburkholderia_fungorum_MAG_04__testmultiplegenomes.RAST.CDS.3464 or Paraburkholderia_fungorum_MAG_04__testmultiplegenomes.RAST.CDS.9427 or Paraburkholderia_fungorum_MAG_04__testmultiplegenomes.RAST.CDS.7910 or Paraburkholderia_fungorum_MAG_04__testmultiplegenomes.RAST.CDS.1562 or Paraburkholderia_fungorum_MAG_04__testmultiplegenomes.RAST.CDS.8596 or Paraburkholderia_fungorum_MAG_04__testmultiplegenomes.RAST.CDS.9193 or Paraburkholderia_fungorum_MAG_04__testmultiplegenomes.RAST.CDS.6507 or Paraburkholderia_fungorum_MAG_04__testmultiplegenomes.RAST.CDS.7587 or Paraburkholderia_fungorum_MAG_04__testmultiplegenomes.RAST.CDS.2659 or Paraburkholderia_fungorum_MAG_04__testmultiplegenomes.RAST.CDS.6672) or Paraburkholderia_fungorum_MAG_04__testmultiplegenomes.RAST.CDS.4578 or (Paraburkholderia_fungorum_MAG_04__testmultiplegenomes.RAST.CDS.3682 or Paraburkholderia_fungorum_MAG_04__testmultiplegenomes.RAST.CDS.6653).
- H2O + NAD+ + Acetaldehyde → 2 H+ + NADH + Acetate in the cytosol. Acetaldehyde NAD plus oxidoreductase (EC 1.2.1.3, 1.2.1.5), encoded by Paraburkholderia_fungorum_MAG_04__testmultiplegenomes.RAST.CDS.8922 or Paraburkholderia_fungorum_MAG_04__testmultiplegenomes.RAST.CDS.8610 or Paraburkholderia_fungorum_MAG_04__testmultiplegenomes.RAST.CDS.5557 or Paraburkholderia_fungorum_MAG_04__testmultiplegenomes.RAST.CDS.8230 or Paraburkholderia_fungorum_MAG_04__testmultiplegenomes.RAST.CDS.6962 or Paraburkholderia_fungorum_MAG_04__testmultiplegenomes.RAST.CDS.6901 or Paraburkholderia_fungorum_MAG_04__testmultiplegenomes.RAST.CDS.4758 or Paraburkholderia_fungorum_MAG_04__testmultiplegenomes.RAST.CDS.8595 or Paraburkholderia_fungorum_MAG_04__testmultiplegenomes.RAST.CDS.4759 or Paraburkholderia_fungorum_MAG_04__testmultiplegenomes.RAST.CDS.3885 or Paraburkholderia_fungorum_MAG_04__testmultiplegenomes.RAST.CDS.6695 or Paraburkholderia_fungorum_MAG_04__testmultiplegenomes.RAST.CDS.9377 or Paraburkholderia_fungorum_MAG_04__testmultiplegenomes.RAST.CDS.8341 or Paraburkholderia_fungorum_MAG_04__testmultiplegenomes.RAST.CDS.6636 or Paraburkholderia_fungorum_MAG_04__testmultiplegenomes.RAST.CDS.2674 or Paraburkholderia_fungorum_MAG_04__testmultiplegenomes.RAST.CDS.1396 or Paraburkholderia_fungorum_MAG_04__testmultiplegenomes.RAST.CDS.6506 or Paraburkholderia_fungorum_MAG_04__testmultiplegenomes.RAST.CDS.2964 or Paraburkholderia_fungorum_MAG_04__testmultiplegenomes.RAST.CDS.5446 or Paraburkholderia_fungorum_MAG_04__testmultiplegenomes.RAST.CDS.2532.
- H2O + NADP+ + Acetaldehyde → 2 H+ + NADPH + Acetate in the cytosol. Acetaldehyde NADP plus oxidoreductase (EC 1.2.1.3, 1.2.1.4, 1.2.1.5), encoded by Paraburkholderia_fungorum_MAG_04__testmultiplegenomes.RAST.CDS.4490 or Paraburkholderia_fungorum_MAG_04__testmultiplegenomes.RAST.CDS.9241.
- D-Glucose 1-phosphate ⇌ D-Glucose 6-phosphate in the cytosol. alpha D Glucose 1 phosphate 1 6 phosphomutase (EC 5.4.2.2, 5.4.2.5), encoded by Paraburkholderia_fungorum_MAG_04__testmultiplegenomes.RAST.CDS.487.
- Glyceraldehyde 3-phosphate ⇌ Dihydroxyacetone phosphate in the cytosol. D glyceraldehyde 3 phosphate aldose ketose isomerase (EC 5.3.1.1), encoded by Paraburkholderia_fungorum_MAG_04__testmultiplegenomes.RAST.CDS.2840.
- Phosphate + NAD+ + Glyceraldehyde 3-phosphate ⇌ H+ + NADH + 3-Phospho-D-glyceroyl phosphate in the cytosol. D glyceraldehyde 3 phosphate NAD plus oxidoreductase phosphorylating (EC 1.2.1.12, 1.2.1.59), encoded by Paraburkholderia_fungorum_MAG_04__testmultiplegenomes.RAST.CDS.6009.
- ATP + 3-Phospho-D-glycerate ⇌ ADP + 3-Phospho-D-glyceroyl phosphate in the cytosol. ATP 3 phospho D glycerate 1 phosphotransferase (EC 2.7.2.3), encoded by Paraburkholderia_fungorum_MAG_04__testmultiplegenomes.RAST.CDS.5882.
- D-Glycerate 2-phosphate ⇌ 3-Phospho-D-glycerate in the cytosol. 2 Phospho D glycerate 2 3 phosphomutase (EC 5.4.2.1, 5.4.2.11, 5.4.2.12), encoded by Paraburkholderia_fungorum_MAG_04__testmultiplegenomes.RAST.CDS.7457 or Paraburkholderia_fungorum_MAG_04__testmultiplegenomes.RAST.CDS.6366 or Paraburkholderia_fungorum_MAG_04__testmultiplegenomes.RAST.CDS.6682.
- Beta D glucose 6 phosphate ⇌ D-Fructose 6-phosphate in the cytosol. beta D Glucose 6 phosphate ketol isomerase (EC 5.3.1.9), encoded by Paraburkholderia_fungorum_MAG_04__testmultiplegenomes.RAST.CDS.2626.

Subsystem: Glycolysis / Gluconeogenesis